Pathway: Selenocompound metabolism - Spiroplasma mirum ATCC 29335 SMCA
KEGG pathway smia00450
Organism: Spiroplasma mirum ATCC 29335 SMCA (Prokaryotes > Bacteria > Mycoplasmatota > Spiroplasma)
Projected from a reference pathway through KEGG orthologs, so not all of it need apply to this organism.
Class: Metabolism > Metabolism of other amino acids

[Reactions]
L-Selenocysteine => L-Alanine + Hydrogen selenide. L-Selenocysteine + Reduced acceptor <=> Hydrogen selenide + L-Alanine + Acceptor (R03599, EC 4.4.1.16). Catalysed by cysteine desulfurase / selenocysteine lyase: P344_06600.
L-Selenocystathionine => Selenohomocysteine. L-Selenocystathionine + H2O <=> Selenohomocysteine + Ammonia + Pyruvate (R04941, EC 4.4.1.13). Catalysed by cysteine-S-conjugate beta-lyase: P344_00455.
L-Selenomethionine => Selenomethionyl-tRNA(Met). ATP + L-Selenomethionine + tRNA(Met) <=> AMP + Diphosphate + Selenomethionyl-tRNA(Met) (R04773, EC 6.1.1.10). Catalysed by methionyl-tRNA synthetase: P344_01175.
Selenite => Hydrogen selenide. Hydrogen selenide + 3 NADP+ + 3 H2O <=> Selenite + 3 NADPH + 5 H+ (R03596, EC 1.8.1.9). Catalysed by thioredoxin reductase (NADPH): P344_06085.
Methylselenic acid => Methaneselenol. 2 NADPH + 2 H+ + Methylselenic acid <=> 2 NADP+ + 2 H2O + Methaneselenol (R09372, EC 1.8.1.9). Catalysed by thioredoxin reductase (NADPH): P344_06085.
